Regulon: OPUNC12G01500 targets
Species: Oryza punctata
Database: PlantRegMap
Method: promoter scan with the factor's binding motif, no further support

Genes with the motif in their promoter (1051):
OPUNC02G23980, EPlOPUG00000001233, OPUNC05G11870, OPUNC03G05540, OPUNC11G15630, OPUNC01G28080, OPUNC03G31900, EPlOPUG00000000425, OPUNC04G14440, OPUNC02G02790, OPUNC10G08910, OPUNC05G17400, OPUNC06G23850, OPUNC09G07050, EPlOPUG00000002762, OPUNC06G01820, OPUNC07G19130, OPUNC03G37170, OPUNC11G13060, OPUNC05G01430, OPUNC12G17150, OPUNC07G13570, OPUNC02G32910, OPUNC05G12690, OPUNC12G03380,
OPUNC01G01250, OPUNC06G06230, OPUNC11G05470, OPUNC08G02330, EPlOPUG00000003913, OPUNC02G26510, OPUNC01G17300, OPUNC03G02560, OPUNC03G30720, OPUNC03G27350, OPUNC06G11030, OPUNC10G04580, OPUNC01G15630, OPUNC01G26820, OPUNC02G22530, OPUNC08G19630, OPUNC08G10370, OPUNC12G16070, OPUNC11G15660, OPUNC03G23730, EPlOPUG00000002167, EPlOPUG00000003866, OPUNC12G08980, OPUNC11G05830, EPlOPUG00000004117,
OPUNC05G17130, EPlOPUG00000002608, OPUNC09G06750, OPUNC07G04440, OPUNC06G18260, OPUNC01G38060, OPUNC06G13230, OPUNC06G07490, OPUNC03G05990, OPUNC03G27150, EPlOPUG00000000951, OPUNC06G02250, OPUNC06G01490, OPUNC08G06700, OPUNC06G21590, OPUNC09G07060, EPlOPUG00000002833, OPUNC10G02520, EPlOPUG00000001184, OPUNC03G10600, OPUNC04G15450, OPUNC07G08140, OPUNC06G18610, OPUNC03G10530, OPUNC10G03510,
OPUNC05G01030, OPUNC11G03500, OPUNC11G00450, OPUNC01G08000, OPUNC05G24530, OPUNC12G03060, OPUNC01G20280, OPUNC05G05630, OPUNC07G04730, OPUNC03G23940, OPUNC01G38320, OPUNC04G10660, OPUNC04G06320, OPUNC01G42350, OPUNC03G12790, OPUNC01G07980, OPUNC06G00100, OPUNC02G16340, OPUNC07G02180, OPUNC07G14130, EPlOPUG00000000271, OPUNC03G16660, OPUNC03G24210, OPUNC08G16010, OPUNC05G14130,
OPUNC01G06050, OPUNC02G22970, EPlOPUG00000003676, OPUNC02G34380, EPlOPUG00000005065, EPlOPUG00000001978, OPUNC01G00850, OPUNC09G04310, OPUNC02G18060, OPUNC05G07300, OPUNC05G05720, EPlOPUG00000000222, OPUNC07G05510, OPUNC06G22830, OPUNC03G30030, OPUNC07G08940, OPUNC02G11160, EPlOPUG00000004132, OPUNC06G14600, OPUNC08G03040, OPUNC05G21220, OPUNC02G34740, OPUNC01G30370, EPlOPUG00000003399, OPUNC11G13760,
OPUNC05G00220, OPUNC06G19390, OPUNC07G12370, OPUNC02G09460, OPUNC08G12030, OPUNC01G02220, OPUNC04G09190, OPUNC06G13100, OPUNC02G16230, OPUNC11G19850, OPUNC04G16720, OPUNC08G17400, OPUNC02G02120, OPUNC12G08480, OPUNC12G10340, OPUNC08G16490, OPUNC03G30760, OPUNC07G09310, OPUNC12G10790, OPUNC01G05950, OPUNC02G24230, EPlOPUG00000004129, EPlOPUG00000003384, OPUNC02G10350, EPlOPUG00000001505,
OPUNC04G26270, OPUNC02G20130, OPUNC10G11010, OPUNC04G15280, OPUNC03G25190, OPUNC03G38620, OPUNC07G11240, OPUNC06G10650, OPUNC01G10870, OPUNC06G12520, OPUNC06G18350, OPUNC10G18030, OPUNC12G14900, OPUNC05G02990, OPUNC01G08650, OPUNC01G21600, OPUNC05G12890, OPUNC01G41270, OPUNC11G05430, OPUNC09G02800, OPUNC08G17850, OPUNC03G08400, OPUNC08G07750, OPUNC08G08490, OPUNC12G01280,
OPUNC05G05710, OPUNC01G08230, OPUNC10G00120, OPUNC03G15770, OPUNC01G25820, EPlOPUG00000002051, OPUNC04G06760, EPlOPUG00000003611, OPUNC01G12920, OPUNC06G05640, OPUNC02G21170, OPUNC09G16260, OPUNC01G21830, OPUNC04G19650, OPUNC08G09320, OPUNC12G11840, OPUNC01G00580, OPUNC03G04230, OPUNC05G22700, OPUNC01G39590, OPUNC01G02710, OPUNC12G02780, OPUNC02G24020, OPUNC09G05750, OPUNC01G33770,
OPUNC09G16690, OPUNC09G16310, OPUNC01G18240, OPUNC10G11400, OPUNC02G02900, OPUNC10G17810, OPUNC01G41850, OPUNC06G01560, OPUNC03G19400, OPUNC01G06820, OPUNC01G20330, OPUNC07G06580, OPUNC04G09790, OPUNC07G21350, EPlOPUG00000003069, OPUNC09G13980, OPUNC01G28190, OPUNC05G08890, OPUNC12G11500, OPUNC05G17690, OPUNC02G22700, OPUNC05G12670, EPlOPUG00000002788, OPUNC09G13850, OPUNC02G07880,
OPUNC03G03730, OPUNC01G34380, OPUNC02G16320, OPUNC03G35240, OPUNC02G25070, OPUNC03G24420, OPUNC10G09450, OPUNC08G04840, OPUNC10G00800, OPUNC03G04970, OPUNC03G27730, OPUNC03G30150, OPUNC06G15920, OPUNC02G23920, OPUNC03G12420, OPUNC07G09830, OPUNC03G15740, OPUNC01G32900, OPUNC07G04480, OPUNC07G18820, OPUNC01G07160, OPUNC07G23930, OPUNC07G03850, OPUNC03G36680, OPUNC10G06850,
OPUNC06G21820, OPUNC11G13720, OPUNC07G08930, OPUNC05G07540, EPlOPUG00000004570, OPUNC01G33200, OPUNC07G23880, OPUNC02G04050, OPUNC02G05520, OPUNC02G26560, OPUNC07G01640, OPUNC04G11220, OPUNC02G02800, OPUNC01G05100, OPUNC07G03980, OPUNC12G10180, EPlOPUG00000003987, OPUNC03G31660, OPUNC02G20000, OPUNC01G44590, OPUNC09G13120, OPUNC01G26890, OPUNC03G20070, OPUNC04G28320, OPUNC04G09690,
OPUNC05G07490, OPUNC04G04010, OPUNC12G09430, OPUNC07G11430, OPUNC06G22200, OPUNC06G08410, OPUNC01G30390, EPlOPUG00000004587, OPUNC04G12860, OPUNC08G17150, OPUNC03G35860, OPUNC09G12450, OPUNC07G13320, OPUNC06G23140, OPUNC06G09360, OPUNC01G23720, OPUNC03G26590, EPlOPUG00000000888, OPUNC09G14400, OPUNC03G30520, OPUNC11G01830, OPUNC07G02240, OPUNC07G10110, OPUNC07G22740, OPUNC04G22000,
OPUNC05G20660, OPUNC03G30640, OPUNC02G13500, OPUNC03G24680, OPUNC05G15280, OPUNC03G38530, OPUNC09G13480, OPUNC03G16540, OPUNC06G09660, OPUNC06G11120, OPUNC10G09630, OPUNC05G02940, OPUNC05G02450, OPUNC02G11690, EPlOPUG00000000188, OPUNC11G00590, OPUNC02G25540, OPUNC02G33020, OPUNC05G20720, OPUNC05G06600, OPUNC05G03450, OPUNC01G38360, OPUNC05G19250, OPUNC11G12620, OPUNC02G07330,
OPUNC12G11110, OPUNC08G09760, OPUNC06G16500, OPUNC11G01710, EPlOPUG00000004001, EPlOPUG00000003879, OPUNC07G02480, EPlOPUG00000001481, OPUNC08G18300, OPUNC03G23310, EPlOPUG00000004366, OPUNC10G04890, OPUNC12G10400, OPUNC02G09650, OPUNC04G08390, OPUNC03G16990, EPlOPUG00000004489, OPUNC05G02780, OPUNC07G24970, OPUNC04G06340, OPUNC05G11940, OPUNC02G06930, OPUNC09G14140, OPUNC10G18210, OPUNC06G01600,
OPUNC05G00720, OPUNC12G06350, EPlOPUG00000004365, OPUNC06G25080, OPUNC12G17420, OPUNC10G08400, OPUNC07G10910, OPUNC10G08830, OPUNC01G23760, OPUNC11G03510, OPUNC10G17060, OPUNC12G05350, OPUNC06G09050, OPUNC12G02670, OPUNC08G06840, OPUNC04G24240, OPUNC11G06600, OPUNC05G01890, OPUNC07G05630, OPUNC03G31200, EPlOPUG00000000457, OPUNC05G11740, EPlOPUG00000000890, OPUNC04G18890, OPUNC01G42840,
OPUNC08G06940, OPUNC11G13940, OPUNC01G36820, OPUNC12G10860, EPlOPUG00000002773, OPUNC11G00870, OPUNC01G43470, OPUNC07G14410, OPUNC01G39540, OPUNC06G03160, OPUNC03G15420, OPUNC10G03500, OPUNC06G12040, OPUNC05G24860, OPUNC05G07180, OPUNC01G00820, OPUNC05G19820, EPlOPUG00000004040, OPUNC01G27140, OPUNC03G06030, OPUNC07G04510, EPlOPUG00000004311, EPlOPUG00000000702, OPUNC12G17680, OPUNC11G02410,
OPUNC08G01470, OPUNC06G21830, OPUNC01G19080, OPUNC07G15410, OPUNC08G20660, EPlOPUG00000003349, EPlOPUG00000000891, OPUNC07G20160, OPUNC08G07060, OPUNC08G12620, OPUNC11G08780, OPUNC06G15680, OPUNC01G25320, OPUNC05G16650, OPUNC04G15390, OPUNC01G35610, OPUNC01G44120, OPUNC04G20880, EPlOPUG00000001392, OPUNC07G04740, OPUNC11G09970, OPUNC03G25200, OPUNC08G11270, OPUNC02G25050, OPUNC01G07890,
OPUNC04G11660, OPUNC02G35580, OPUNC05G23560, OPUNC01G34560, EPlOPUG00000003029, OPUNC02G00090, EPlOPUG00000003560, OPUNC02G04680, EPlOPUG00000004847, OPUNC12G12920, OPUNC08G07350, OPUNC02G22960, OPUNC12G11050, OPUNC01G33230, OPUNC08G21340, OPUNC04G12070, OPUNC09G05840, OPUNC08G03270, OPUNC10G03440, OPUNC05G06000, EPlOPUG00000001672, EPlOPUG00000002750, OPUNC11G10520, OPUNC11G13650, OPUNC11G09250,
OPUNC07G23420, OPUNC01G00030, OPUNC08G10630, OPUNC12G03270, OPUNC01G04870, OPUNC01G43680, OPUNC07G03200, EPlOPUG00000001231, OPUNC06G19950, OPUNC02G21400, OPUNC04G21110, OPUNC01G02990, OPUNC08G13720, OPUNC02G10800, OPUNC01G14090, OPUNC11G10610, OPUNC05G04270, OPUNC12G06290, EPlOPUG00000002452, OPUNC06G19660, OPUNC09G08970, OPUNC09G17170, OPUNC02G00210, OPUNC06G10550, OPUNC12G04840,
EPlOPUG00000005106, OPUNC01G17330, OPUNC07G05280, EPlOPUG00000004002, OPUNC06G04120, OPUNC01G12250, OPUNC03G19030, OPUNC06G00210, OPUNC11G12060, OPUNC07G18160, OPUNC06G03360, OPUNC02G01970, OPUNC03G05330, OPUNC02G31370, OPUNC03G28280, OPUNC07G11140, OPUNC01G11220, OPUNC08G18420, OPUNC09G05850, OPUNC03G10510, OPUNC01G05590, OPUNC12G14370, OPUNC03G15140, OPUNC05G18100, OPUNC03G32020,
OPUNC10G04430, OPUNC02G06040, OPUNC06G18640, OPUNC09G02160, OPUNC01G09740, OPUNC01G00920, EPlOPUG00000001031, OPUNC05G10590, OPUNC01G10720, OPUNC11G08500, OPUNC02G08760, OPUNC06G00490, OPUNC01G16350, OPUNC04G02410, OPUNC06G09610, OPUNC04G11590, OPUNC02G14060, OPUNC04G06830, OPUNC05G21010, OPUNC10G04250, OPUNC02G29950, OPUNC07G16360, OPUNC01G10920, OPUNC01G39100, OPUNC06G17920,
OPUNC10G03680, OPUNC07G16060, OPUNC06G12030, OPUNC01G04820, OPUNC09G11240, OPUNC09G03510, OPUNC04G23200, OPUNC06G07520, OPUNC01G31480, OPUNC06G24810, OPUNC05G17300, OPUNC01G15850, EPlOPUG00000002623, OPUNC05G06580, OPUNC06G07260, OPUNC07G22790, OPUNC08G14320, OPUNC12G06560, OPUNC12G10810, OPUNC11G04090, OPUNC04G23110, OPUNC12G00600, OPUNC07G00550, OPUNC01G16240, EPlOPUG00000001398,
OPUNC10G01350, OPUNC06G21080, OPUNC01G12930, OPUNC09G05810, OPUNC08G20590, OPUNC03G18400, OPUNC03G05860, OPUNC04G09590, OPUNC01G31040, OPUNC04G13820, OPUNC08G12820, OPUNC11G15290, OPUNC07G09530, OPUNC01G38160, OPUNC08G14080, OPUNC12G12580, OPUNC06G00350, EPlOPUG00000000124, OPUNC07G10890, OPUNC05G00280, OPUNC02G32050, OPUNC02G13730, OPUNC06G24410, OPUNC04G23140, OPUNC04G21960,
OPUNC06G17350, OPUNC03G31740, OPUNC05G01390, OPUNC12G00320, OPUNC01G22700, OPUNC04G27920, OPUNC03G30750, OPUNC12G01090, OPUNC05G00990, OPUNC03G33790, OPUNC04G24560, OPUNC11G19880, OPUNC01G02200, OPUNC01G00830, OPUNC03G37130, OPUNC04G25950, OPUNC08G17800, OPUNC07G13150, OPUNC05G25810, OPUNC06G11910, OPUNC05G06170, OPUNC09G00510, OPUNC02G28240, OPUNC10G13390, OPUNC03G27540,
OPUNC03G09680, OPUNC05G04900, EPlOPUG00000003674, OPUNC07G15550, OPUNC05G17450, EPlOPUG00000005142, OPUNC03G36260, OPUNC10G08930, EPlOPUG00000003467, OPUNC03G36010, OPUNC04G10460, OPUNC06G03130, OPUNC02G21740, OPUNC03G25870, OPUNC04G19990, OPUNC12G08700, OPUNC07G19670, OPUNC12G09750, OPUNC08G12930, OPUNC08G02600, OPUNC09G00570, EPlOPUG00000003609, OPUNC07G02310, OPUNC01G20320, OPUNC09G04980,
OPUNC12G16840, EPlOPUG00000004848, OPUNC08G14050, OPUNC05G14480, OPUNC10G16830, OPUNC08G03400, OPUNC01G26980, OPUNC09G16300, OPUNC06G16580, OPUNC04G06350, OPUNC04G04740, OPUNC10G12790, OPUNC04G12310, OPUNC04G03230, EPlOPUG00000002206, OPUNC02G16070, OPUNC09G14790, OPUNC01G06960, OPUNC03G37440, OPUNC03G04470, OPUNC03G03070, OPUNC01G30320, EPlOPUG00000005044, OPUNC05G13420, OPUNC05G18520,
OPUNC03G00190, EPlOPUG00000002166, OPUNC11G15240, EPlOPUG00000003118, OPUNC07G10660, OPUNC03G19440, OPUNC07G00190, EPlOPUG00000004296, OPUNC07G15310, OPUNC11G10540, OPUNC09G05880, OPUNC08G18860, OPUNC03G36090, OPUNC10G17040, OPUNC01G02100, EPlOPUG00000001258, OPUNC08G04450, EPlOPUG00000003998, OPUNC11G05860, OPUNC03G27300, OPUNC04G25080, OPUNC08G11000, OPUNC01G09870, EPlOPUG00000000022, OPUNC01G07370,
EPlOPUG00000001854, OPUNC12G12130, OPUNC11G16400, EPlOPUG00000005025, OPUNC01G25560, OPUNC06G04930, OPUNC01G43200, OPUNC08G19960, OPUNC03G24860, OPUNC10G11760, OPUNC11G11040, OPUNC12G15320, OPUNC03G22890, EPlOPUG00000002363, EPlOPUG00000000204, OPUNC03G23380, OPUNC08G07880, EPlOPUG00000000429, OPUNC11G06920, OPUNC02G10090, OPUNC12G06900, OPUNC12G04810, OPUNC03G00710, OPUNC01G36620, OPUNC03G25980,
OPUNC11G10120, OPUNC05G07110, OPUNC05G11370, OPUNC05G02250, OPUNC05G13610, OPUNC09G13160, OPUNC04G07760, OPUNC03G20930, OPUNC12G07390, OPUNC07G04950, OPUNC02G35500, OPUNC01G41140, OPUNC08G05190, EPlOPUG00000001729, OPUNC05G18210, OPUNC05G05220, OPUNC02G18440, OPUNC01G37980, OPUNC03G33350, OPUNC03G36250, OPUNC03G14350, OPUNC11G14820, OPUNC07G03150, OPUNC01G26900, OPUNC01G35020,
EPlOPUG00000004369, OPUNC04G06870, EPlOPUG00000005030, OPUNC03G37450, OPUNC11G05950, OPUNC05G08720, OPUNC03G34510, OPUNC05G17360, OPUNC02G21730, OPUNC05G14760, OPUNC11G06660, OPUNC11G13130, OPUNC11G02580, OPUNC01G05320, OPUNC01G36540, OPUNC07G07530, OPUNC12G17000, EPlOPUG00000001262, EPlOPUG00000004925, OPUNC03G37560, OPUNC12G16830, EPlOPUG00000003390, OPUNC07G07610, OPUNC01G37810, OPUNC02G35360,
OPUNC06G20900, OPUNC03G31550, OPUNC05G01530, OPUNC07G09990, OPUNC11G17300, OPUNC04G19210, OPUNC05G05830, OPUNC09G03350, OPUNC04G00860, OPUNC11G07980, OPUNC03G03920, EPlOPUG00000000952, OPUNC04G07660, OPUNC04G09040, OPUNC09G15860, OPUNC12G13460, EPlOPUG00000003291, OPUNC03G00510, OPUNC12G09810, OPUNC07G17070, OPUNC03G27070, EPlOPUG00000005060, OPUNC07G14220, OPUNC03G23740, EPlOPUG00000004733,
OPUNC06G15210, OPUNC07G16120, EPlOPUG00000000706, EPlOPUG00000001208, OPUNC07G09960, OPUNC03G29060, OPUNC01G11290, OPUNC09G06630, OPUNC12G15240, OPUNC05G09900, OPUNC02G05130, OPUNC06G12760, OPUNC04G15920, OPUNC09G01600, OPUNC07G20290, OPUNC01G05200, EPlOPUG00000001044, OPUNC04G17880, OPUNC07G01780, EPlOPUG00000002538, OPUNC05G02610, OPUNC11G11460, OPUNC08G16250, OPUNC03G37960, OPUNC05G15430,
OPUNC06G05770, OPUNC12G12030, OPUNC06G16690, OPUNC04G25040, OPUNC01G17840, OPUNC09G13970, OPUNC12G06910, OPUNC09G04430, EPlOPUG00000001230, EPlOPUG00000003744, OPUNC12G11660, EPlOPUG00000001503, OPUNC01G37290, OPUNC10G06480, OPUNC11G03010, OPUNC10G12600, OPUNC05G04600, OPUNC09G17370, OPUNC04G28310, OPUNC10G15090, OPUNC04G07080, OPUNC11G02910, OPUNC03G05550, OPUNC07G22050, OPUNC07G07840,
EPlOPUG00000004079, OPUNC03G16350, OPUNC03G04630, OPUNC01G30720, EPlOPUG00000000023, OPUNC03G27870, OPUNC01G16040, EPlOPUG00000001391, OPUNC12G02000, OPUNC07G07240, OPUNC07G12220, OPUNC08G16260, OPUNC12G03400, EPlOPUG00000000830, OPUNC05G19430, OPUNC05G22760, OPUNC05G09990, OPUNC02G07120, OPUNC04G00700, OPUNC10G07050, OPUNC03G38270, OPUNC01G40020, OPUNC09G15490, OPUNC12G01150, OPUNC03G05630,
OPUNC05G09330, OPUNC07G22070, OPUNC05G12560, OPUNC06G12840, OPUNC10G00490, OPUNC02G28150, OPUNC08G00160, OPUNC08G08750, OPUNC08G13640, OPUNC02G16670, OPUNC01G25040, OPUNC02G04620, OPUNC02G15970, OPUNC04G20400, OPUNC04G15720, OPUNC07G06720, OPUNC04G22610, OPUNC03G08230, OPUNC02G22290, OPUNC05G08650, OPUNC05G11440, OPUNC09G00900, OPUNC09G02140, EPlOPUG00000001397, OPUNC11G18310,
OPUNC08G11370, OPUNC12G07520, OPUNC04G17220, OPUNC06G00330, OPUNC09G16600, OPUNC05G03520, EPlOPUG00000000098, EPlOPUG00000003353, OPUNC12G06540, OPUNC11G19320, OPUNC02G04910, OPUNC03G35000, OPUNC03G38990, OPUNC07G16330, OPUNC12G07700, EPlOPUG00000003929, EPlOPUG00000003262, OPUNC08G13800, OPUNC05G00380, OPUNC02G28860, OPUNC01G43300, OPUNC11G13770, OPUNC07G17490, OPUNC04G15930, OPUNC11G19980,
OPUNC09G15660, OPUNC07G18830, OPUNC02G26300, OPUNC08G04960, OPUNC05G23190, EPlOPUG00000001135, OPUNC09G18500, OPUNC11G16890, OPUNC01G02690, OPUNC08G17980, OPUNC04G21840, OPUNC04G26200, OPUNC02G14070, EPlOPUG00000000206, OPUNC04G10390, OPUNC04G11930, OPUNC10G07970, OPUNC04G02590, OPUNC03G26620, OPUNC01G18740, OPUNC09G03700, OPUNC02G01290, OPUNC02G05990, OPUNC11G05640, OPUNC09G01870,
OPUNC12G14750, OPUNC06G07910, OPUNC10G16440, OPUNC05G07530, OPUNC02G10750, OPUNC06G04830, OPUNC06G11040, OPUNC02G35140, OPUNC11G10830, OPUNC10G04800, EPlOPUG00000004935, OPUNC06G21280, OPUNC06G11830, OPUNC06G04880, OPUNC05G01000, OPUNC01G23480, OPUNC08G12610, EPlOPUG00000002440, P16-6, OPUNC04G00200, OPUNC11G16740, OPUNC01G07560, OPUNC10G09850, OPUNC09G02320, OPUNC11G04720,
OPUNC07G13230, OPUNC03G07420, OPUNC01G17090, OPUNC01G02940, OPUNC06G02210, OPUNC02G06180, EPlOPUG00000004344, OPUNC03G08160, OPUNC03G11550, OPUNC07G19680, OPUNC12G03440, OPUNC06G18730, EPlOPUG00000003289, OPUNC01G00210, OPUNC03G12750, EPlOPUG00000005157, OPUNC11G04690, OPUNC12G10430, OPUNC01G19670, OPUNC02G23220, OPUNC02G34430, OPUNC10G12380, OPUNC01G06120, OPUNC10G09600, OPUNC05G07440,
OPUNC03G18410, OPUNC08G03550, EPlOPUG00000004080, OPUNC12G10270, OPUNC07G09650, OPUNC05G11790, OPUNC01G27110, OPUNC11G03070, OPUNC05G06610, OPUNC12G04640, OPUNC08G14810, OPUNC03G24600, OPUNC09G17710, OPUNC02G13600, EPlOPUG00000003613, OPUNC09G01860, OPUNC02G29120, OPUNC04G01520, OPUNC05G06330, OPUNC02G26480, OPUNC11G10780, OPUNC07G07370, EPlOPUG00000003672, OPUNC01G07930, OPUNC02G17370,
OPUNC01G09630, OPUNC07G11050, P16-3, OPUNC01G39220, OPUNC01G09400, OPUNC01G21660, OPUNC11G00730, OPUNC04G13990, OPUNC05G22470, OPUNC03G18640, OPUNC05G17800, OPUNC02G05320, OPUNC02G04130, OPUNC01G04010, OPUNC05G08790, OPUNC12G06530, OPUNC07G16990, OPUNC04G09070, OPUNC10G02900, EPlOPUG00000003860, EPlOPUG00000005023, OPUNC01G00490, OPUNC08G11350, OPUNC09G10850, EPlOPUG00000000970,
EPlOPUG00000004581, OPUNC10G14780, OPUNC05G08820, EPlOPUG00000001636, EPlOPUG00000003712, EPlOPUG00000003385, OPUNC04G01870, OPUNC12G06440, EPlOPUG00000003507, OPUNC07G12170, OPUNC04G11910, OPUNC07G24490, EPlOPUG00000001396, EPlOPUG00000001177, OPUNC02G33600, EPlOPUG00000004081, OPUNC07G01270, EPlOPUG00000004416, OPUNC08G01520, EPlOPUG00000003713, OPUNC01G23080, OPUNC02G34400, OPUNC09G15330, OPUNC05G01210, OPUNC08G07950,
OPUNC07G04580
